One subsystem of EMBL GEMs Bacillus oryziterrae ZYK, a genome-scale metabolic model of Bacillus oryziterrae ZYK: 14 reactions and 9 genes.
The model file names no subsystems; reactions are grouped by the subsystem or pathway that their identifiers have in BiGG, VMH, KEGG or MetaCyc, so a group may be only a fragment of its pathway.

1. Homoserine O trans acetylase, EC 2.3.1.31
   Acetyl-CoA + L-Homoserine <-> CoA + O Acetyl L homoserine  (cytosol)
   Genes: WP_017755391.1 or WP_017756328.1

2. O acetylhomoserine  thiol  lyase, EC 2.5.1.49
   Hydrogen sulfide + O Acetyl L homoserine -> Acetate + H+ + L-Homocysteine  (cytosol)
   Genes: WP_017756328.1

3. Adenosylhomocysteinase, EC 3.3.1.1
   S-Adenosyl-L-homocysteine + H2O <-> Adenosine + L-Homocysteine  (cytosol)
   Genes: WP_017755891.1

4. Methionine synthase, EC 2.1.1.13
   5-Methyltetrahydrofolate + L-Homocysteine -> H+ + L-Methionine + 5,6,7,8-Tetrahydrofolate  (cytosol)
   Genes: WP_017754573.1

5. Methionine adenosyltransferase, EC 2.5.1.6
   ATP + H2O + L-Methionine -> S-Adenosyl-L-methionine + Phosphate + Diphosphate  (cytosol)
   Genes: WP_017756183.1

6. Cytosine 5 methyltransferase, EC 2.1.1.37
   S-Adenosyl-L-methionine + Cytosine <-> S-Adenosyl-L-homocysteine + H+ + 5-Methylcytosine  (cytosol)

7. S-adenosylhomocysteine nucleosidase, EC 3.2.2.9
   S-Adenosyl-L-homocysteine + H2O -> Adenine + S-Ribosyl-L-homocysteine  (cytosol)
   Genes: WP_017755892.1

8. Methionine g lyase, EC 4.4.1.11
   H2O + L-Methionine -> 2-Oxobutanoate + Ammonium + Methanethiol  (cytosol)
   Genes: WP_017753845.1 or WP_017754983.1

9. Homoserine O-succinyltransferase, EC 2.3.1.46
   L-Homoserine + Succinyl-CoA -> CoA + O-Succinyl-L-homoserine  (cytosol)
   Genes: WP_017755391.1

10. O-succinylhomoserine lyase (L-cysteine), EC 2.5.1.48
   L-Cysteine + O-Succinyl-L-homoserine -> L-Cystathionine + H+ + Succinate  (cytosol)
   Genes: WP_017756328.1

11. Cystathionine g lyase, EC 4.4.1.1
   L-Cystathionine + H2O -> 2-Oxobutanoate + L-Cysteine + Ammonium  (cytosol)
   Genes: WP_017754983.1

12. Cystathionine b-lyase, EC 4.4.1.8
   L-Cystathionine + H2O -> L-Homocysteine + Ammonium + Pyruvate  (cytosol)
   Genes: WP_017754338.1

13. O-succinylhomoserine lyase (H2S), EC 2.5.1.48
   Hydrogen sulfide + O-Succinyl-L-homoserine -> H+ + L-Homocysteine + Succinate  (cytosol)
   Genes: WP_017756328.1

14. O succinylhomoserine lyase  elimination   reversible, EC 4.2.99.9
   H2O + O-Succinyl-L-homoserine -> 2-Oxobutanoate + H+ + Ammonium + Succinate  (cytosol)
   Genes: WP_017754983.1

Genes: WP_017755891.1, WP_017755892.1, WP_017756328.1, WP_017754983.1, WP_017754338.1, WP_017755391.1, WP_017756183.1, WP_017753845.1, WP_017754573.1

Subsystem: Methionine Metabolism